Lipoprotein biosynthesis (N-acyl transfer) in Pseudomonas savastanoi pv. phaseolicola 1448A

Class: Protein modification. Proteins placed by automatic annotation (unreviewed entries).

Member: apolipoprotein N-acyltransferase (EC 2.3.1.269). Genes: cutE (PSPPH_4391, Q48DN4)
  N-terminal S-1,2-diacyl-sn-glyceryl-L-cysteinyl-[lipoprotein] + a glycerophospholipid = N-acyl-S-1,2-diacyl-sn-glyceryl-L-cysteinyl-[lipoprotein] + a 2-acyl-sn-glycero-3-phospholipid + H(+) [RHEA:48228]
